Organism: Aspergillus indologenus CBS 114.80. Proteins placed by automatic annotation (unreviewed entries).

Other members. Genes: BP00DRAFT_426316 (A0A2V5I1I0)

Pathway: UDP-alpha-D-glucuronate biosynthesis (nucleotide-sugar biosynthesis) in Aspergillus indologenus CBS 114.80.
